AMP biosynthesis via de novo pathway in Halorientalis regularis

Class: Purine metabolism. Proteins placed by automatic annotation (unreviewed entries).

Sub-pathway: AMP from IMP
Step 1 of 2: adenylosuccinate synthase (EC 6.3.4.4). Genes: purA (SAMN05216218_110149, A0A1G7PJ03)
  IMP + L-aspartate + GTP = N(6)-(1,2-dicarboxyethyl)-AMP + GDP + phosphate + 2 H(+) [RHEA:15753]
Step 2 of 2: adenylosuccinate lyase (EC 4.3.2.2). Genes: SAMN05216218_10458 (A0A1G7IRW3)
  N(6)-(1,2-dicarboxyethyl)-AMP = fumarate + AMP [RHEA:16853]
  (2S)-2-[5-amino-1-(5-phospho-beta-D-ribosyl)imidazole-4-carboxamido]succinate = 5-amino-1-(5-phospho-beta-D-ribosyl)imidazole-4-carboxamide + fumarate [RHEA:23920]
